A KEGG organism pathway
Organism: Actinopolyspora erythraea (Prokaryotes > Bacteria > Actinomycetota > Actinopolyspora)
Derived from the reference map by orthology, which does not show that the pathway is active here.
Only part of this genome's gene assignments is listed here.

## Reactions
* Benzaldehyde => Benzoate. Benzaldehyde + NAD+ + H2O <=> Benzoate + NADH + H+ (R01419, EC 1.2.1.28). Catalysed by benzaldehyde dehydrogenase (NAD): CDG81_04545.
* 3-Hydroxybenzaldehyde => 3-Hydroxybenzoate. 3-Hydroxybenzaldehyde + NAD+ + H2O <=> 3-Hydroxybenzoate + NADH + H+ (R07667, EC 1.2.1.28). Catalysed by benzaldehyde dehydrogenase (NAD): CDG81_04545.
* 4-Hydroxybenzaldehyde => 4-Hydroxybenzoate. 4-Hydroxybenzaldehyde + NAD+ + H2O <=> 4-Hydroxybenzoate + NADH + H+ (R01293, EC 1.2.1.28). Catalysed by benzaldehyde dehydrogenase (NAD): CDG81_04545.
* 3-Chloro-2-methyldienelactone => 3-Chloro-2-methylmaleylacetate. 3-Chloro-2-methyldienelactone + H2O <=> 3-Chloro-2-methylmaleylacetate (R09220, EC 3.1.1.45). Catalysed by carboxymethylenebutenolidase: CDG81_00870.
* 2-Chloro-5-methyl-cis-dienelactone => 2-Chloro-5-methylmaleylacetate. 2-Chloro-5-methyl-cis-dienelactone + H2O <=> 2-Chloro-5-methylmaleylacetate (R09222, EC 3.1.1.45). Catalysed by carboxymethylenebutenolidase: CDG81_00870.

Name of this pathway: Toluene degradation - Actinopolyspora erythraea
KEGG pathway aey00623
Class: Metabolism > Xenobiotics biodegradation and metabolism
